Organism: Eucalyptus grandis
Source: MapMan bin assignment (PLAZA 5.0)

Genes assigned to this bin (10):
- LOC104454650 (cytokinin riboside 5'-monophosphate phosphoribohydrolase LOG1)
- LOC104453459 (cytokinin riboside 5'-monophosphate phosphoribohydrolase LOG5)
- LOC104432888 (cytokinin riboside 5'-monophosphate phosphoribohydrolase LOG1)
- LOC104448828 (cytokinin riboside 5'-monophosphate phosphoribohydrolase LOG1)
- LOC104426069 (cytokinin riboside 5'-monophosphate phosphoribohydrolase LOG7)
- LOC104435604 (cytokinin riboside 5'-monophosphate phosphoribohydrolase LOG3)
- Eucgr.F03544
- LOC104448145 (probable cytokinin riboside 5'-monophosphate phosphoribohydrolase LOGL10)
- LOC104421654 (cytokinin riboside 5'-monophosphate phosphoribohydrolase LOG1)
- LOC104436320 (cytokinin riboside 5'-monophosphate phosphoribohydrolase LOG8)

MapMan bin: Phytohormone action > cytokinin > biosynthesis > cytokinin phosphoribohydrolase
Identifier: 11.4.1.2
Parent bin: Phytohormone action > cytokinin > biosynthesis
